Transport reactions in Caenorhabditis elegans (part 18 of 20)
Subsystem of Worm-GEM, a genome-scale metabolic model of Caenorhabditis elegans, version 2.1.0. It holds 3801 reactions and 274 genes.

3269. Transport of Sphingomyelin (D18:1/18:0)
   Sm (D18:1/18:0), Sphingomyelin [cytosol] <=> Sm (D18:1/18:0), Sphingomyelin [extracellular]
   Evidence: PMID 11581500, 10856719

3270. Transport of Sphingomyelin (D18:1/18:1)
   Sm (D18:1/18:1), Sphingomyelin [cytosol] <=> Sm (D18:1/18:1), Sphingomyelin [extracellular]
   Evidence: PMID 11581500, 10856719

3271. Transport of Sphingomyelin (D18:1/20:0)
   Sm (D18:1/20:0), Sphingomyelin [cytosol] <=> Sm (D18:1/20:0), Sphingomyelin [extracellular]
   Evidence: PMID 11581500, 10856719

3272. Transport of Sphingomyelin (D18:1/20:1)
   Sm (D18:1/20:1), Sphingomyelin [cytosol] <=> Sm (D18:1/20:1), Sphingomyelin [extracellular]
   Evidence: PMID 11581500, 10856719

3273. Transport of Sphingomyelin (D18:1/21:0)
   Sm (D18:1/21:0), Sphingomyelin [cytosol] <=> Sm (D18:1/21:0), Sphingomyelin [extracellular]
   Evidence: PMID 11581500, 10856719

3274. Transport of Sphingomyelin (D18:1/22:0)
   Sm (D18:1/22:0), Sphingomyelin [cytosol] <=> Sm (D18:1/22:0), Sphingomyelin [extracellular]
   Evidence: PMID 11581500, 10856719

3275. Transport of Sphingomyelin (D18:1/22:1), EC 2.3.1.13
   Sm (D18:1/22:1), Sphingomyelin [cytosol] <=> Sm (D18:1/22:1), Sphingomyelin [extracellular]
   Evidence: PMID 11581500, 10856719

3276. Transport of Sphingomyelin (D18:1/23:0)
   Sm (D18:1/23:0), Sphingomyelin [cytosol] <=> Sm (D18:1/23:0), Sphingomyelin [extracellular]
   Evidence: PMID 11581500, 10856719

3277. Transport of Sphingomyelin (D18:0/24:0)
   Sm (D18:0/24:0), Sphingomyelin [cytosol] <=> Sm (D18:0/24:0), Sphingomyelin [extracellular]
   Evidence: PMID 11581500, 10856719

3278. Transport of Sphingomyelin (D18:0/25:0)
   Sm (D18:0/25:0), Sphingomyelin [cytosol] <=> Sm (D18:0/25:0), Sphingomyelin [extracellular]
   Evidence: PMID 11581500, 10856719

3279. Extracellular Transport of Digalactosylceramidesulfate, Active Transport, EC 7.6.2.2
   ATP [cytosol] + digalactosylceramidesulfate [cytosol] + H2O [cytosol] => ADP [cytosol] + digalactosylceramidesulfate [extracellular] + H+ [cytosol] + Pi [cytosol]
   Genes: pgp-1 or pgp-9 or mrp-1

3280. Transport of 1-Didecanoylglycerophosphoethanolamine (C12:0 Pe), Vescicular, EC 7.6.2.2, 7.6.2.1
   1-Didecanoylglycerophosphoethanolamine (C12:0 Pe) [extracellular] => 1-Didecanoylglycerophosphoethanolamine (C12:0 Pe) [cytosol]
   Evidence: PMID 10856719

3281. Transport of 1-Tridecanoylglycerophosphoethanolamine (C13:0 Pe), Vescicular, EC 7.6.2.2, 7.6.2.1
   1-Tridecanoylglycerophosphoethanolamine (C13:0 Pe) [extracellular] => 1-Tridecanoylglycerophosphoethanolamine (C13:0 Pe) [cytosol]
   Evidence: PMID 10856719

3282. Transport of 1-Myristoylglycerophosphoethanolamine (C14:0 Pe), Vescicular, EC 7.6.2.2, 7.6.2.1
   1-Myristoylglycerophosphoethanolamine (C14:0 Pe) [extracellular] => 1-Myristoylglycerophosphoethanolamine (C14:0 Pe) [cytosol]
   Evidence: PMID 10856719

3283. Transport of 1-Pentadecanoylglycerophosphoethanolamine (C15:0 Pe), Vescicular, EC 7.6.2.2, 7.6.2.1
   1-Pentadecanoylglycerophosphoethanolamine (C15:0 Pe) [extracellular] => 1-Pentadecanoylglycerophosphoethanolamine (C15:0 Pe) [cytosol]
   Evidence: PMID 10856719

3284. transport of 1-Hexadecenoylglycerophosphoethanolamine (cytosol to extracellular), EC 7.6.2.2, 7.6.2.1
   1-Hexadecenoylglycerophosphoethanolamine (C16:1 Pe, Delta 9) [extracellular] => 1-Hexadecenoylglycerophosphoethanolamine (C16:1 Pe, Delta 9) [cytosol]
   Evidence: PMID 10856719

3285. Transport of 1-Heptadecanoylglycerophosphoethanolamine (C17:0 Pe), Vescicular, EC 7.6.2.2, 7.6.2.1
   1-Heptadecanoylglycerophosphoethanolamine (C17:0 Pe) [extracellular] => 1-Heptadecanoylglycerophosphoethanolamine (C17:0 Pe) [cytosol]
   Evidence: PMID 10856719

3286. transport of 1-Eicosatrienoylglycerophosphoethanolami... (cytosol to extracellular), EC 7.6.2.2, 7.6.2.1
   1-Eicosatrienoylglycerophosphoethanolamine (Delta 11, 14, 17), Lpe (20:3) [extracellular] => 1-Eicosatrienoylglycerophosphoethanolamine (Delta 11, 14, 17), Lpe (20:3) [cytosol]
   Evidence: PMID 10856719

3287. ABC-type xenobiotic transporter, EC 7.6.2.2, 7.6.2.1
   1-Docosahexenoylglyceroethanolamine (Delta 4, 7, 10, 13, 16, 19), Lpe (22:6) [extracellular] => 1-Docosahexenoylglyceroethanolamine (Delta 4, 7, 10, 13, 16, 19), Lpe (22:6) [cytosol]
   Evidence: PMID 10856719

3288. Transport of 2-Linoleoylglycerophosphoethanolamine, Vescicular, EC 7.6.2.2, 7.6.2.1
   2-Linoleoylglycerophosphoethanolamine [extracellular] => 2-Linoleoylglycerophosphoethanolamine [cytosol]
   Evidence: PMID 10856719

3289. Transport of 1-Arachidonoyl-Sn-Glycero-3-Phosphoethanolamine, Vescicular, EC 7.6.2.2, 7.6.2.1
   1-Arachidonoyl-Sn-Glycero-3-Phosphoethanolamine [extracellular] => 1-Arachidonoyl-Sn-Glycero-3-Phosphoethanolamine [cytosol]
   Evidence: PMID 10856719

3290. ABC-type xenobiotic transporter, EC 7.6.2.2, 7.6.2.1
   1-Dihomo-Linolenoylglycerophosphoethanolamine (20:3, Delta 8, 11, 14) [extracellular] => 1-Dihomo-Linolenoylglycerophosphoethanolamine (20:3, Delta 8, 11, 14) [cytosol]
   Evidence: PMID 10856719

3291. Transport of 1-Linoleoylglycerophosphoethanolamine (Delta 9, 12), Vescicular, EC 7.6.2.2, 7.6.2.1
   1-Linoleoylglycerophosphoethanolamine (Delta 9,12) [extracellular] => 1-Linoleoylglycerophosphoethanolamine (Delta 9,12) [cytosol]
   Evidence: PMID 10856719

3292. Transport of 1-Oleoylglycerophosphoethanolamine (Delta 9), Vescicular, EC 7.6.2.1
   1-Oleoylglycerophosphoethanolamine (Delta 9) [extracellular] => 1-Oleoylglycerophosphoethanolamine (Delta 9) [cytosol]
   Evidence: PMID 10856719

3293. Transport of 1-Palmitoylglycerophosphoethanolamine, Vescicular, EC 7.6.2.1
   1-Palmitoylglycerophosphoethanolamine [extracellular] => 1-Palmitoylglycerophosphoethanolamine [cytosol]
   Evidence: PMID 10856719

3294. Transport of 1-Stearoylglycerophosphoethanolamine, Vescicular, EC 7.6.2.1
   1-Stearoylglycerophosphoethanolamine [extracellular] => 1-Stearoylglycerophosphoethanolamine [cytosol]
   Evidence: PMID 10856719

3295. Extracellular Transport of Sphingomyeline, Active Transport, EC 7.6.2.2
   ATP [cytosol] + H2O [cytosol] + SM pool [cytosol] => ADP [cytosol] + H+ [cytosol] + Pi [cytosol] + SM pool [extracellular]
   Genes: pgp-1 or pgp-9 or mrp-1

3296. Transport of Sphingomyelin (D18:0/24:1), Active Transport, EC 7.6.2.2
   ATP [cytosol] + H2O [cytosol] + Sm (D18:0/24:1), Sphingomyelin [cytosol] => ADP [cytosol] + H+ [cytosol] + Pi [cytosol] + Sm (D18:0/24:1), Sphingomyelin [extracellular]
   Genes: pgp-1 or pgp-9 or mrp-1

3297. Transport of Sphingomyelin (D18:1/14:0), Active Transport, EC 7.6.2.2
   ATP [cytosol] + H2O [cytosol] + Sm (D18:1/14:0), Sphingomyelin [cytosol] => ADP [cytosol] + H+ [cytosol] + Pi [cytosol] + Sm (D18:1/14:0), Sphingomyelin [extracellular]
   Genes: pgp-1 or pgp-9 or mrp-1

3298. Transport of Sphingomyelin (D18:1/15:0), Active Transport, EC 7.6.2.2
   ATP [cytosol] + H2O [cytosol] + Sm (D18:1/15:0), Sphingomyelin [cytosol] => ADP [cytosol] + H+ [cytosol] + Pi [cytosol] + Sm (D18:1/15:0), Sphingomyelin [extracellular]
   Genes: pgp-1 or pgp-9 or mrp-1

3299. Transport of Sphingomyelin (D18:1/16:0), Active Transport, EC 7.6.2.2
   ATP [cytosol] + H2O [cytosol] + Sm (D18:1/16:0), Sphingomyelin [cytosol] => ADP [cytosol] + H+ [cytosol] + Pi [cytosol] + Sm (D18:1/16:0), Sphingomyelin [extracellular]
   Genes: pgp-1 or pgp-9 or mrp-1

3300. Transport of Sphingomyelin (D18:1/16:1), Active Transport, EC 7.6.2.2
   ATP [cytosol] + H2O [cytosol] + Sm (D18:1/16:1), Sphingomyelin [cytosol] => ADP [cytosol] + H+ [cytosol] + Pi [cytosol] + Sm (D18:1/16:1), Sphingomyelin [extracellular]
   Genes: pgp-1 or pgp-9 or mrp-1

3301. Transport of Sphingomyelin (D18:1/17:0), Active, EC 7.6.2.2
   ATP [cytosol] + H2O [cytosol] + Sm (D18:1/17:0), Sphingomyelin [cytosol] => ADP [cytosol] + H+ [cytosol] + Pi [cytosol] + Sm (D18:1/17:0), Sphingomyelin [extracellular]
   Genes: pgp-1 or pgp-9 or mrp-1

3302. Transport of Sphingomyelin (D18:1/18:0), Active, EC 7.6.2.2
   ATP [cytosol] + H2O [cytosol] + Sm (D18:1/18:0), Sphingomyelin [cytosol] => ADP [cytosol] + H+ [cytosol] + Pi [cytosol] + Sm (D18:1/18:0), Sphingomyelin [extracellular]
   Genes: pgp-1 or pgp-9 or mrp-1

3303. Transport of Sphingomyelin (D18:1/18:1), Active, EC 7.6.2.2
   ATP [cytosol] + H2O [cytosol] + Sm (D18:1/18:1), Sphingomyelin [cytosol] => ADP [cytosol] + H+ [cytosol] + Pi [cytosol] + Sm (D18:1/18:1), Sphingomyelin [extracellular]
   Genes: pgp-1 or pgp-9 or mrp-1

3304. Transport of Sphingomyelin (D18:1/20:0), Active, EC 7.6.2.2
   ATP [cytosol] + H2O [cytosol] + Sm (D18:1/20:0), Sphingomyelin [cytosol] => ADP [cytosol] + H+ [cytosol] + Pi [cytosol] + Sm (D18:1/20:0), Sphingomyelin [extracellular]
   Genes: pgp-1 or pgp-9 or mrp-1

3305. Transport of Sphingomyelin (D18:1/20:1), Active, EC 7.6.2.2
   ATP [cytosol] + H2O [cytosol] + Sm (D18:1/20:1), Sphingomyelin [cytosol] => ADP [cytosol] + H+ [cytosol] + Pi [cytosol] + Sm (D18:1/20:1), Sphingomyelin [extracellular]
   Genes: pgp-1 or pgp-9 or mrp-1

3306. Transport of Sphingomyelin (D18:1/21:0), Active, EC 7.6.2.2
   ATP [cytosol] + H2O [cytosol] + Sm (D18:1/21:0), Sphingomyelin [cytosol] => ADP [cytosol] + H+ [cytosol] + Pi [cytosol] + Sm (D18:1/21:0), Sphingomyelin [extracellular]
   Genes: pgp-1 or pgp-9 or mrp-1

3307. Transport of Sphingomyelin (D18:1/22:0), Active Transport, EC 7.6.2.2
   ATP [cytosol] + H2O [cytosol] + Sm (D18:1/22:0), Sphingomyelin [cytosol] => ADP [cytosol] + H+ [cytosol] + Pi [cytosol] + Sm (D18:1/22:0), Sphingomyelin [extracellular]
   Genes: pgp-1 or pgp-9 or mrp-1

3308. Transport of Sphingomyelin (D18:1/22:1), Active, EC 7.6.2.2
   ATP [cytosol] + H2O [cytosol] + Sm (D18:1/22:1), Sphingomyelin [cytosol] => ADP [cytosol] + H+ [cytosol] + Pi [cytosol] + Sm (D18:1/22:1), Sphingomyelin [extracellular]
   Genes: pgp-1 or pgp-9 or mrp-1

3309. Transport of Sphingomyelin (D18:1/23:0), Active, EC 7.6.2.2
   ATP [cytosol] + H2O [cytosol] + Sm (D18:1/23:0), Sphingomyelin [cytosol] => ADP [cytosol] + H+ [cytosol] + Pi [cytosol] + Sm (D18:1/23:0), Sphingomyelin [extracellular]
   Genes: pgp-1 or pgp-9 or mrp-1

3310. Transport of Sphingomyelin (D18:0/24:0), Active Transport, EC 7.6.2.2
   ATP [cytosol] + H2O [cytosol] + Sm (D18:0/24:0), Sphingomyelin [cytosol] => ADP [cytosol] + H+ [cytosol] + Pi [cytosol] + Sm (D18:0/24:0), Sphingomyelin [extracellular]
   Genes: pgp-1 or pgp-9 or mrp-1

3311. Transport of Sphingomyelin (D18:0/25:0), Active Transport, EC 7.6.2.2
   ATP [cytosol] + H2O [cytosol] + Sm (D18:0/25:0), Sphingomyelin [cytosol] => ADP [cytosol] + H+ [cytosol] + Pi [cytosol] + Sm (D18:0/25:0), Sphingomyelin [extracellular]
   Genes: pgp-1 or pgp-9 or mrp-1

3312. Transport of 2-Hydroxy-Isocaproate, Extracellular, Uptake, EC 7.6.2.2
   2-Hydroxy-Isocaproate [extracellular] <=> 2-Hydroxy-Isocaproate [cytosol]

3313. Transport of Glutarate, Extracellular
   Glutarate [cytosol] => Glutarate [extracellular]

3314. Transport of 7Z, 10Z-Hexadecadienoic Acid into Extracellular Space
   ATP [cytosol] + H2O [cytosol] + 7Z,10Z-hexadecadienoic acid [cytosol] => ADP [cytosol] + H+ [cytosol] + Pi [cytosol] + 7Z,10Z-hexadecadienoic acid [extracellular]
   Evidence: PMID 24653705, 9831619, 5555776, 23104810

3315. Transport of 7, 10, 13-Hexadecatrienoic Acid into Extracellular Space
   ATP [cytosol] + H2O [cytosol] + (Z,Z,Z)-7,10,13-hexadecatrienoic acid [cytosol] => ADP [cytosol] + H+ [cytosol] + Pi [cytosol] + (Z,Z,Z)-7,10,13-hexadecatrienoic acid [extracellular]
   Evidence: PMID 24653705, 9831619, 5555776, 23104810

3316. Transport of trans-delta-2-heptadecanoic acid, Extracellular
   ATP [cytosol] + H2O [cytosol] + trans-delta-2-heptadecanoic acid [cytosol] => ADP [cytosol] + H+ [cytosol] + Pi [cytosol] + trans-delta-2-heptadecanoic acid [extracellular]
   Evidence: PMID 24653705, 9831619, 5555776, 23104810

3317. Transport of Trans, Cis, Cis-2, 11, 14-Eicosatrienoic Acid
   ATP [cytosol] + H2O [cytosol] + trans,cis,cis-2,11,14-eicosatrienoic acid [cytosol] => ADP [cytosol] + H+ [cytosol] + Pi [cytosol] + trans,cis,cis-2,11,14-eicosatrienoic acid [extracellular]

3318. Transport of 5, 8, 11, 14, 17-Eicosapentenoic Acid, Extracellular Space
   ATP [cytosol] + H2O [cytosol] + 5,8,11,14,17-eicosapentenoic acid [cytosol] => ADP [cytosol] + H+ [cytosol] + Pi [cytosol] + 5,8,11,14,17-eicosapentenoic acid [extracellular]
   Evidence: PMID 24653705, 9831619, 5555776, 23104810

3319. Transport of Androst-4-Ene-3, 17-Dione, Extracellular
   4-androstene-3,17-dione [cytosol] + ATP [cytosol] + H2O [cytosol] => 4-androstene-3,17-dione [extracellular] + ADP [cytosol] + H+ [cytosol] + Pi [cytosol]
   Genes: pgp-1 or pgp-9
   Evidence: PMID 15290871

3320. Transport of 5Alpha-Androstane-3Alpha, 17Beta-Diol, Extracellular
   5alpha-androstane-3alpha,17beta-diol [cytosol] + ATP [cytosol] + H2O [cytosol] => 5alpha-androstane-3alpha,17beta-diol [extracellular] + ADP [cytosol] + H+ [cytosol] + Pi [cytosol]
   Genes: pgp-1 or pgp-9
   Evidence: PMID 15290871

3321. Transport of 2-Hydroxyestradiol-17Beta, Extracellular
   2-hydroxyestradiol-17beta [cytosol] + ATP [cytosol] + H2O [cytosol] => 2-hydroxyestradiol-17beta [extracellular] + ADP [cytosol] + H+ [cytosol] + Pi [cytosol]
   Genes: pgp-1 or pgp-9
   Evidence: PMID 15290871

3322. Transport of 2-Methoxyestrone, Extracellular
   2-methoxyestrone [cytosol] + ATP [cytosol] + H2O [cytosol] => 2-methoxyestrone [extracellular] + ADP [cytosol] + H+ [cytosol] + Pi [cytosol]
   Genes: pgp-1 or pgp-9
   Evidence: PMID 15290871

3323. Transport of 2-Methoxyestradiol-17Beta, Extracellular
   2-methoxyestradiol-17beta [cytosol] + ATP [cytosol] + H2O [cytosol] => 2-methoxyestradiol-17beta [extracellular] + ADP [cytosol] + H+ [cytosol] + Pi [cytosol]
   Genes: pgp-1 or pgp-9
   Evidence: PMID 15290871

3324. Transport of 21-Hydroxyallopregnanolone, Extracellular
   21-hydroxyallopregnanolone [cytosol] + ATP [cytosol] + H2O [cytosol] => 21-hydroxyallopregnanolone [extracellular] + ADP [cytosol] + H+ [cytosol] + Pi [cytosol]
   Genes: pgp-1 or pgp-9
   Evidence: PMID 15290871

3325. Transport of 11-Deoxycortisol, Extracellular
   11-deoxycortisol [cytosol] + ATP [cytosol] + H2O [cytosol] => 11-deoxycortisol [extracellular] + ADP [cytosol] + H+ [cytosol] + Pi [cytosol]
   Genes: pgp-1 or pgp-9
   Evidence: PMID 15290871

3326. Transport of 11-Deoxycorticosterone, Extracellular
   11-deoxycorticosterone [cytosol] + ATP [cytosol] + H2O [cytosol] => 11-deoxycorticosterone [extracellular] + ADP [cytosol] + H+ [cytosol] + Pi [cytosol]
   Genes: pgp-1 or pgp-9
   Evidence: PMID 15290871

3327. Transport of Pregnenolone, Extracellular
   ATP [cytosol] + H2O [cytosol] + pregnenolone [cytosol] => ADP [cytosol] + H+ [cytosol] + Pi [cytosol] + pregnenolone [extracellular]
   Evidence: PMID 15290871

3328. Transport of Allopregnanolone, Extracellular
   allopregnanolone [cytosol] + ATP [cytosol] + H2O [cytosol] => ADP [cytosol] + allopregnanolone [extracellular] + H+ [cytosol] + Pi [cytosol]
   Genes: pgp-1 or pgp-9
   Evidence: PMID 15290871

3329. Transport of 17Alpha-Hydroxyprogesterone, Extracellular
   17alpha-hydroxyprogesterone [cytosol] + ATP [cytosol] + H2O [cytosol] => 17alpha-hydroxyprogesterone [extracellular] + ADP [cytosol] + H+ [cytosol] + Pi [cytosol]
   Genes: pgp-1 or pgp-9
   Evidence: PMID 15290871

3330. Transport of 17Alpha-Hydroxypregnenolone, Extracellular
   17alpha-hydroxypregnenolone [cytosol] + ATP [cytosol] + H2O [cytosol] => 17alpha-hydroxypregnenolone [extracellular] + ADP [cytosol] + H+ [cytosol] + Pi [cytosol]
   Genes: pgp-1 or pgp-9
   Evidence: PMID 15290871

3331. Transport of 5Alpha-Pregnane-3, 20-Dione, Extracellular
   5alpha-pregnane-3,20-dione [cytosol] + ATP [cytosol] + H2O [cytosol] => 5alpha-pregnane-3,20-dione [extracellular] + ADP [cytosol] + H+ [cytosol] + Pi [cytosol]
   Genes: pgp-1 or pgp-9
   Evidence: PMID 15290871

3332. Transport of Pregnenolone Sulfate, Extracellular
   ATP [cytosol] + H2O [cytosol] + pregnenolone sulfate [cytosol] => ADP [cytosol] + H+ [cytosol] + Pi [cytosol] + pregnenolone sulfate [extracellular]
   Genes: pgp-1 or pgp-9
   Evidence: PMID 15290871

3333. Transport of 17Alpha-Hydroxypregnenolone Sulfate, Extracellular
   17alpha-hydroxypregnenolone sulfate [cytosol] + ATP [cytosol] + H2O [cytosol] => 17alpha-hydroxypregnenolone sulfate [extracellular] + ADP [cytosol] + H+ [cytosol] + Pi [cytosol]
   Genes: pgp-1 or pgp-9
   Evidence: PMID 15290871

3334. Transport (ATP-Dependent) into Extracellular Space, EC 7.6.2.2
   4-hydroxy-2-nonenal [cytosol] + ATP [cytosol] + H2O [cytosol] => 4-hydroxy-2-nonenal [extracellular] + ADP [cytosol] + H+ [cytosol] + Pi [cytosol]
   Genes: mrp-1
   Evidence: PMID 17121932

3335. Transport by Glut-5 Transporter into Extracellular Space
   D-glucarate [extracellular] <=> D-glucarate [cytosol]
   Evidence: PMID 23084044

3336. 2-Hydroxyphenylacetate Proton Symport, Cytosol, EC 7.6.2.2
   2-hydroxyphenylacetate [cytosol] + H+ [cytosol] <=> 2-hydroxyphenylacetate [extracellular] + H+ [extracellular]
   Genes: mct-6
   Evidence: PMID 15686408

3337. N (8)-Acetylspermidinium Transport, Cytosol
   N8-acetylspermidine [cytosol] <=> N8-acetylspermidine [extracellular]
   Genes: T22F7.1
   Evidence: PMID 23851697

3338. Facilitated Diffusion Through Uniport Oct1 into Extracellular Space, EC 7.6.2.2
   N-methylhistamine [cytosol] <=> N-methylhistamine [extracellular]
   Genes: oct-1
   Evidence: PMID 12883891, 16648665

3339. Facilitated Diffusion Through Uniport Oct2 into Extracellular Space
   N-methylsalsolinol [cytosol] <=> N-methylsalsolinol [extracellular]
   Genes: oct-1
   Evidence: PMID 17460754

3340. Facilitated Diffusion Through Uniport Oct2 into Extracellular Space, EC 7.6.2.2
   salsolinol [cytosol] <=> salsolinol [extracellular]
   Genes: oct-1
   Evidence: PMID 17460754

3341. Transport by Monocarboxylate Transporter-2 into Extracellular Space
   2-oxobutyrate [extracellular] + H+ [extracellular] <=> 2-oxobutyrate [cytosol] + H+ [cytosol]
   Genes: mct-6
   Evidence: PMID 9786900, 17502341

3342. transport of 2-oxobutyrate (cytosol to mitochondria)
   2-oxobutyrate [cytosol] + H+ [cytosol] => 2-oxobutyrate [mitochondria] + H+ [mitochondria]
   Genes: mct-5 or mct-6 or mct-3
   Evidence: PMID 12107270, 12739169, 12829793, 17245649, 18375207, 8476015, 8557697, 9786900

3343. transport of 2-oxobutyrate (cytosol to mitochondria)
   2-oxobutyrate [mitochondria] + H+ [inner mitochondria] => 2-oxobutyrate [cytosol] + H+ [mitochondria]
   Genes: mct-5 or mct-6 or mct-3
   Evidence: PMID 17603022, 6240978, 7876265

3344. Transport by ABCg2 into Extracellular Space, EC 7.6.2.2
   ATP [cytosol] + H2O [cytosol] + protoporphyrin [cytosol] => ADP [cytosol] + H+ [cytosol] + Pi [cytosol] + protoporphyrin [extracellular]
   Genes: wht-1 or wht-2 or wht-6 or wht-8
   Evidence: PMID 20705604

3345. Transport in via Sodium Symport into Extracellular Space
   Na+ [extracellular] + selenomethionine [extracellular] => Na+ [cytosol] + selenomethionine [cytosol]
   Genes: acn-1 or oct-1
   Evidence: PMID 2723818

3346. Assumed Passive Diffusion into Extracellular Space
   selenomethionine [extracellular] <=> selenomethionine [cytosol]

3347. Transport (ATP-Dependent) into Extracellular Space, EC 7.6.2.2
   (18R)-HEPE [cytosol] + ATP [cytosol] + H2O [cytosol] => (18R)-HEPE [extracellular] + ADP [cytosol] + H+ [cytosol] + Pi [cytosol]
   Genes: mrp-1 or mrp-6
   Evidence: PMID 18353444, 23945567

3348. Transport (ATP-Dependent) into Extracellular Space
   5(S)-HEPE [cytosol] + ATP [cytosol] + H2O [cytosol] => 5(S)-HEPE [extracellular] + ADP [cytosol] + H+ [cytosol] + Pi [cytosol]
   Genes: mrp-1 or mrp-6
   Evidence: PMID 18353444, 23945567

3349. Transport (ATP-Dependent) into Extracellular Space, EC 7.6.2.2
   5,15-DiHETE [cytosol] + ATP [cytosol] + H2O [cytosol] => 5,15-DiHETE [extracellular] + ADP [cytosol] + H+ [cytosol] + Pi [cytosol]
   Genes: mrp-1 or mrp-6
   Evidence: PMID 18353444, 23945567

3350. Transport (ATP-Dependent) into Extracellular Space
   15-deoxy-prostaglandin J2 [cytosol] + ATP [cytosol] + H2O [cytosol] => 15-deoxy-prostaglandin J2 [extracellular] + ADP [cytosol] + H+ [cytosol] + Pi [cytosol]
   Genes: mrp-1 or mrp-6
   Evidence: PMID 12835412, 18353444

3351. Transport (ATP-Dependent) into Extracellular Space, EC 7.6.2.2
   11-dehydro-thromboxane B2 [cytosol] + ATP [cytosol] + H2O [cytosol] => 11-dehydro-thromboxane B2 [extracellular] + ADP [cytosol] + H+ [cytosol] + Pi [cytosol]
   Genes: mrp-1 or mrp-6
   Evidence: PMID 12835412, 18353444

3352. Transport by Ent1/Ent2 into Extracellular Space
   quinonoid dihydrobiopterin [extracellular] <=> quinonoid dihydrobiopterin [cytosol]
   Evidence: PMID 20956085

3353. Export Mediated by ATP Binding Cassette (ABC) Transporters, EC 7.6.2.2
   ATP [cytosol] + H2O [cytosol] + sphingosine-1-phosphate [cytosol] => ADP [cytosol] + H+ [cytosol] + Pi [cytosol] + sphingosine-1-phosphate [extracellular]
   Genes: mrp-1 or abt-2

3354. Tyraminium Transport, Cytosol, EC 7.6.2.2
   tyramine [cytosol] <=> tyramine [extracellular]
   Genes: oct-1 or T22F7.1
   Evidence: PMID 16722235

3355. Facilitated Diffusion Through Uniport Octs Transporters into Extracellular Space
   1,3-diaminopropane [cytosol] <=> 1,3-diaminopropane [extracellular]
   Genes: oct-1 or T22F7.1
   Evidence: PMID 23458604, 21128598

3356. (3, 4-Dihydroxyphenyl)Acetate (Dopac) Transport, Cytosol
   3,4-dihydroxyphenylacetate [cytosol] <=> 3,4-dihydroxyphenylacetate [extracellular]
   Genes: oat-1
   Evidence: PMID 14737013

3357. 3, 4-Dihydroxymandelate Transport, Cytosol
   3,4-dihydroxymandelate [cytosol] <=> 3,4-dihydroxymandelate [extracellular]
   Genes: oat-1
   Evidence: PMID 14737013

3358. 5-Methoxytryptophol Transport, Cytosol
   5-methoxytryptophol [cytosol] <=> 5-methoxytryptophol [extracellular]
   Genes: oat-1
   Evidence: PMID 14737013

3359. Transport of Isobutyrylglycine into Cytosol
   isobutyrylglycine [mitochondria] => isobutyrylglycine [cytosol]
   Evidence: PMID 20836999

3360. Transport of Isobutyrylglycine into Extracellular Space, EC 3.1.2.2
   isobutyrylglycine [cytosol] => isobutyrylglycine [extracellular]
   Evidence: PMID 20836999

3361. Transport of N-Acetyl-L-Cysteine into Cytosol
   N-acetyl-L-cysteine [mitochondria] <=> N-acetyl-L-cysteine [cytosol]

3362. Transport of N-Acetyl-L-Cysteine into Extracellular Space
   N-acetyl-L-cysteine [cytosol] <=> N-acetyl-L-cysteine [extracellular]

3363. Transport of Trans-4-Coumarate, Mitochondrial
   4-coumarate [mitochondria] <=> 4-coumarate [cytosol]

3364. Transport of 4-Hydroxybenzoate, Extracellular Space
   4-hydroxybenzoate [cytosol] => 4-hydroxybenzoate [extracellular]

3365. Transport of Succinic Semialdehyde, Mitochondrial
   succinate semialdehyde [mitochondria] <=> succinate semialdehyde [cytosol]

3366. Transport of Succinic Semialdehyde, Extracellular Space, EC 3.1.2.2
   succinate semialdehyde [cytosol] <=> succinate semialdehyde [extracellular]

3367. Transport of 15(R)-HEPE, Endoplasmatic Reticulum, Active Transport
   15(R)-HEPE [endoplasmic reticulum] + ATP [endoplasmic reticulum] + H2O [endoplasmic reticulum] => 15(R)-HEPE [cytosol] + ADP [endoplasmic reticulum] + H+ [endoplasmic reticulum] + Pi [endoplasmic reticulum]
   Evidence: PMID 24653705, 9831619, 5555776, 23104810

3368. Transport of 15(R)-HEPE, Extracellular Space, Active Transport, EC 3.1.2.2
   15(R)-HEPE [cytosol] + ATP [cytosol] + H2O [cytosol] => 15(R)-HEPE [extracellular] + ADP [cytosol] + H+ [cytosol] + Pi [cytosol]
   Evidence: PMID 24653705, 9831619, 5555776, 23104810

3369. Transport of Succinic Semialdehyde, Mitochondrial
   ecgonine-methyl ester [endoplasmic reticulum] <=> ecgonine-methyl ester [cytosol]

3370. Transport of Succinic Semialdehyde, Extracellular Space
   ecgonine-methyl ester [cytosol] <=> ecgonine-methyl ester [extracellular]

3371. transport of 12-hydroxy-arachidonate (cytosol to endoplasmic reticulum)
   12-hydroxy-arachidonate [endoplasmic reticulum] + ATP [endoplasmic reticulum] + H2O [endoplasmic reticulum] => 12-hydroxy-arachidonate [cytosol] + ADP [endoplasmic reticulum] + H+ [endoplasmic reticulum] + Pi [endoplasmic reticulum]
   Evidence: PMID 9831619, 5555776, 23104810

3372. Transport of 12 Hydroxy Arachidonic Acid, Extracellular Space, Active Transport
   12-hydroxy-arachidonate [cytosol] + ATP [cytosol] + H2O [cytosol] => 12-hydroxy-arachidonate [extracellular] + ADP [cytosol] + H+ [cytosol] + Pi [cytosol]
   Evidence: PMID 9831619, 5555776, 23104810

3373. transport of 18-hydroxy-arachidonate (cytosol to endoplasmic reticulum)
   18-hydroxy-arachidonate [endoplasmic reticulum] + ATP [endoplasmic reticulum] + H2O [endoplasmic reticulum] => 18-hydroxy-arachidonate [cytosol] + ADP [endoplasmic reticulum] + H+ [endoplasmic reticulum] + Pi [endoplasmic reticulum]
   Evidence: PMID 9831619, 5555776, 23104810

3374. Transport of 18 Hydroxy Arachidonic Acid, Extracellular Space, Active Transport
   18-hydroxy-arachidonate [cytosol] + ATP [cytosol] + H2O [cytosol] => 18-hydroxy-arachidonate [extracellular] + ADP [cytosol] + H+ [cytosol] + Pi [cytosol]
   Evidence: PMID 9831619, 5555776, 23104810

3375. Transport of Squalene, Endoplasmatic Reticulum, within Chylomicron
   squalene [endoplasmic reticulum] => squalene [cytosol]
   Evidence: PMID 10998465

3376. Transport of Squalene, Extracellular Space, within Chylomicron
   squalene [cytosol] => squalene [extracellular]
   Evidence: PMID 10998465

3377. Transport of Ornithine, Peroxisomal
   D-ornithine [peroxisome] + H+ [cytosol] <=> D-ornithine [cytosol] + H+ [peroxisome]
   Evidence: PMID 12807890

3378. transport of D-ornithine (cytosol to extracellular)
   D-ornithine [cytosol] <=> D-ornithine [extracellular]

3379. Transport of Ornithine, Extracellular Space
   D-ornithine [cytosol] + H+ [extracellular] <=> D-ornithine [extracellular] + H+ [cytosol]
   Evidence: PMID 12807890

3380. Transport of 5-Guanidino-2-Oxopentanoic Acid, Extracellular
   5-guanidino-2-oxopentanoate [cytosol] <=> 5-guanidino-2-oxopentanoate [extracellular]

3381. Transport of 3Beta-Hydroxyandrost-5-En-17-One
   ATP [cytosol] + dehydroepiandrosterone [cytosol] + H2O [cytosol] => ADP [cytosol] + dehydroepiandrosterone [extracellular] + H+ [cytosol] + Pi [cytosol]
   Evidence: PMID 15448171

3382. Transport of 16Alpha-Hydroxydehydroepiandrosterone, Endoplasmatic Reticulum
   16alpha-hydroxydehydroepiandrosterone [endoplasmic reticulum] + ATP [cytosol] + H2O [cytosol] => 16alpha-hydroxydehydroepiandrosterone [cytosol] + ADP [cytosol] + H+ [cytosol] + Pi [cytosol]
   Evidence: PMID 15290871

3383. Transport of 16Alpha-Hydroxydehydroepiandrosterone, Extracellular
   16alpha-hydroxydehydroepiandrosterone [cytosol] + ATP [cytosol] + H2O [cytosol] => 16alpha-hydroxydehydroepiandrosterone [extracellular] + ADP [cytosol] + H+ [cytosol] + Pi [cytosol]
   Genes: pgp-1 or pgp-9
   Evidence: PMID 15290871

3384. Transport of 5Alpha-Androstane-3, 17-Dione, Endoplasmatic Reticulum
   5alpha-androstane-3,17-dione [endoplasmic reticulum] + ATP [cytosol] + H2O [cytosol] => 5alpha-androstane-3,17-dione [cytosol] + ADP [cytosol] + H+ [cytosol] + Pi [cytosol]
   Evidence: PMID 15290871

3385. Transport of 5Alpha-Androstane-3, 17-Dione, Extracellular
   5alpha-androstane-3,17-dione [cytosol] + ATP [cytosol] + H2O [cytosol] => 5alpha-androstane-3,17-dione [extracellular] + ADP [cytosol] + H+ [cytosol] + Pi [cytosol]
   Genes: pgp-1 or pgp-9
   Evidence: PMID 15290871

3386. Transport of Estrone, Extracellular
   ATP [cytosol] + estrone [cytosol] + H2O [cytosol] => ADP [cytosol] + estrone [extracellular] + H+ [cytosol] + Pi [cytosol]
   Evidence: PMID 15290871, 11105986

3387. Transport of 2-Hydroxyestrone, Extracellular
   2-hydroxyestrone [cytosol] + ATP [cytosol] + H2O [cytosol] => 2-hydroxyestrone [extracellular] + ADP [cytosol] + H+ [cytosol] + Pi [cytosol]
   Evidence: PMID 15290871, 11105986

3388. transport of cholesterol-ester-palm (cytosol to endoplasmic reticulum)
   cholesterol-ester-palm [endoplasmic reticulum] => cholesterol-ester-palm [cytosol]
   Evidence: PMID 10998465

3389. Transport of Cholesterol-Ester-Palm, Extracellular Space, within Lipoproteins
   cholesterol-ester-palm [cytosol] => cholesterol-ester-palm [extracellular]
   Evidence: PMID 10998465

3390. transport of 24-hydroxycholesterol (cytosol to endoplasmic reticulum)
   24-hydroxycholesterol [endoplasmic reticulum] => 24-hydroxycholesterol [cytosol]
   Evidence: PMID 10998465

3391. transport of 24-hydroxycholesterol (cytosol to extracellular)
   24-hydroxycholesterol [cytosol] => 24-hydroxycholesterol [extracellular]
   Evidence: PMID 10998465

3392. Transport of 26-Hydroxycholesterol, Extracellular Space, within Lipoproteins
   26-hydroxycholesterol [cytosol] => 26-hydroxycholesterol [extracellular]
   Evidence: PMID 10998465

3393. Transport of 25-Hydroxycholesterol, Endoplasmatic Reticulum, within Lipoproteins
   25-hydroxycholesterol [endoplasmic reticulum] => 25-hydroxycholesterol [cytosol]
   Evidence: PMID 10998465

3394. Transport of 25-Hydroxycholesterol, Extracellular Space, within Lipoproteins
   25-hydroxycholesterol [cytosol] => 25-hydroxycholesterol [extracellular]
   Evidence: PMID 10998465

3395. Transport of Desmosterol, Endoplasmatic Reticulum, within Lipoproteins
   desmosterol [endoplasmic reticulum] => desmosterol [cytosol]
   Evidence: PMID 10998465

3396. Transport of Desmosterol, Extracellular Space, within Lipoproteins
   desmosterol [cytosol] => desmosterol [extracellular]
   Evidence: PMID 10998465

3397. Transport of 3-Iodo-L-Tyrosine
   3-iodo-L-tyrosine [cytosol] + Na+ [extracellular] <=> 3-iodo-L-tyrosine [extracellular] + Na+ [cytosol]

3398. Transport of 3, 5-Diiodo-L-Tyrosine
   3,5-diiodo-L-tyrosine [cytosol] + Na+ [extracellular] <=> 3,5-diiodo-L-tyrosine [extracellular] + Na+ [cytosol]

3399. Transport of 13-Cis-Retinoate
   13-cis-retinoate [cytosol] <=> 13-cis-retinoate [extracellular]

3400. Transport of 9-Cis-Retinoate
   9-cis-retinoate [cytosol] <=> 9-cis-retinoate [extracellular]

3401. 2, 5-Dihydroxybenzoate Diffusion, Cytosol
   2,5-dihydroxybenzoate [cytosol] <=> 2,5-dihydroxybenzoate [extracellular]

3402. Formyl-N-Acetyl-5-Methoxykynurenamine Diffusion, Cytosol
   formyl-N-acetyl-5-methoxykynurenamine [cytosol] <=> formyl-N-acetyl-5-methoxykynurenamine [extracellular]

3403. Peroxynitrite Diffusion, Cytosol
   peroxynitrite [cytosol] <=> peroxynitrite [extracellular]
   Evidence: PMID 19267456

3404. Transport of HomocysteineThiolactone
   homocysteine-thiolactone [cytosol] <=> homocysteine-thiolactone [extracellular]
   Evidence: PMID 22406444

3405. Transport (ATP-Dependent) into Extracellular Space
   ATP [cytosol] + gamma-glutamyl-cysteine [cytosol] + H2O [cytosol] => ADP [cytosol] + gamma-glutamyl-cysteine [extracellular] + H+ [cytosol] + Pi [cytosol]
   Evidence: PMID 12897433

3406. Melatonin Diffusion, Cytosol
   melatonin [cytosol] => melatonin [extracellular]
   Evidence: PMID 15649735

3407. 6-Hydroxymelatonin Diffusion, Cytosol
   6-hydroxymelatonin [cytosol] => 6-hydroxymelatonin [extracellular]

3408. Assumed Passive Diffusion into Extracellular Space
   picolinic acid [cytosol] <=> picolinic acid [extracellular]

3409. Assumed Passive Diffusion into Extracellular Space
   uroporphyrin I [cytosol] <=> uroporphyrin I [extracellular]

3410. Assumed Passive Diffusion into Extracellular Space
   porphobilinogen [cytosol] <=> porphobilinogen [extracellular]

3411. Assumed Passive Diffusion into Extracellular Space
   propane-1,2-diol [cytosol] <=> propane-1,2-diol [extracellular]

3412. Assumed Passive Diffusion into Extracellular Space
   S-adenosylmethioninamine [cytosol] <=> S-adenosylmethioninamine [extracellular]
   Evidence: PMID 12031851

3413. Assumed Passive Diffusion into Extracellular Space
   L-xylulose [cytosol] <=> L-xylulose [extracellular]

3414. Assumed Passive Diffusion into Extracellular Space
   D-xylulose [cytosol] <=> D-xylulose [extracellular]

3415. Assumed Passive Diffusion into Extracellular Space
   D-gluconic acid [cytosol] <=> D-gluconic acid [extracellular]

3416. Assumed Passive Diffusion into Extracellular Space
   malonic-dialdehyde [cytosol] <=> malonic-dialdehyde [extracellular]
   Evidence: PMID 7132582

3417. Assumed Passive Diffusion into Extracellular Space
   Methanethiol [cytosol] <=> Methanethiol [extracellular]

3418. Assumed Passive Diffusion into Extracellular Space
   imidazole-4-acetate [extracellular] <=> imidazole-4-acetate [cytosol]

3419. Passive Diffusion into Extracellular Space
   sphinganine [extracellular] <=> sphinganine [cytosol]
   Evidence: PMID 16009329, 25133174

3420. transport of sphinganine (cytosol to endoplasmic reticulum)
   sphinganine [cytosol] <=> sphinganine [endoplasmic reticulum]

3421. transport of sphinganine (cytosol to nucleus)
   sphinganine [cytosol] <=> sphinganine [nucleus]
   Evidence: PMID 29937227, 32530796
   Note: Lipid with no transporter: the outer nuclear membrane is continuous with the ER and joins the inner nuclear membrane at the nuclear pores, so the lipid reaches the nuclear envelope and inner nuclear membrane by lateral diffusion in this continuous membrane (PMID:29937227, PMID:32530796).

3422. Sphinganine Intracellular Transport
   sphinganine [cytosol] <=> sphinganine [Golgi apparatus]

3423. Assumed Passive Diffusion into Extracellular Space
   2-arachidonoylglycerol [cytosol] <=> 2-arachidonoylglycerol [extracellular]
   Evidence: PMID 16808043, 25817877

3424. Transport (ATP-Dependent) into Extracellular Space
   12,13-hydroxyoctadec-9(z)-enoate [cytosol] + ATP [cytosol] + H2O [cytosol] => 12,13-hydroxyoctadec-9(z)-enoate [extracellular] + ADP [cytosol] + H+ [cytosol] + Pi [cytosol]
   Evidence: PMID 9831619, 5555776, 23104810

3425. Transport (ATP-Dependent) into Extracellular Space
   9,10-hydroxyoctadec-12(Z)-enoate [cytosol] + ATP [cytosol] + H2O [cytosol] => 9,10-hydroxyoctadec-12(Z)-enoate [extracellular] + ADP [cytosol] + H+ [cytosol] + Pi [cytosol]
   Evidence: PMID 9831619, 5555776, 23104810

3426. Transport to Extracellular Space
   fructose-1,6-bisphosphate [cytosol] <=> fructose-1,6-bisphosphate [extracellular]

3427. Transport of Cocaine
   cocaine [extracellular] <=> cocaine [cytosol]

3428. Transport of Cocaine, Endoplasmic Reticulum
   cocaine [cytosol] <=> cocaine [endoplasmic reticulum]

3429. Transport of 5-Amino-2-Oxopentanoic Acid, Extracellular
   5-amino-2-oxopentanoic acid [cytosol] <=> 5-amino-2-oxopentanoic acid [extracellular]

3430. Transport of Lanosterol, Endoplasmic Reticulum
   lanosterol [endoplasmic reticulum] => lanosterol [cytosol]

3431. Transport of Lanosterol
   lanosterol [cytosol] => lanosterol [extracellular]
   Evidence: PMID 10998465

3432. Transport of Apo B, Extracellular
   apoB100 [cytosol] <=> apoB100 [extracellular]

3433. Transport of Apo C1, Extracellular
   apoC1 [cytosol] <=> apoC1 [extracellular]

3434. Transport of Apo C2, Extracellular
   apoC2 [cytosol] <=> apoC2 [extracellular]

3435. Transport of Apo C3, Extracellular
   apoC3 [cytosol] <=> apoC3 [extracellular]

3436. Transport of Apo E, Extracellular
   apoE [cytosol] <=> apoE [extracellular]

3437. Dopamine 4-0-Sulfate Transport (Diffusion)
   Dopamine 4-O-Sulphate [cytosol] => Dopamine 4-O-Sulphate [extracellular]
   Evidence: PMID 23826355

3438. Dopamine 4-O-Glucuronide Transport, EC 7.6.2.2
   ATP [cytosol] + H2O [cytosol] + Dopamine-4-O-Glucuronide [cytosol] => ADP [cytosol] + H+ [cytosol] + Pi [cytosol] + Dopamine-4-O-Glucuronide [extracellular]
   Genes: mrp-1

3439. Dopamine 3-O-Glucuronide Transport, EC 7.6.2.2
   ATP [cytosol] + H2O [cytosol] + Dopamine-3-O-Glucuronide [cytosol] => ADP [cytosol] + H+ [cytosol] + Pi [cytosol] + Dopamine-3-O-Glucuronide [extracellular]
   Genes: mrp-1
   Evidence: PMID 8640791

3440. Transport of 5-S-Glutathionyl-L-Dopa, EC 7.6.2.2
   5-S-glutathionyl-L-dopa [cytosol] + ATP [cytosol] + H2O [cytosol] => 5-S-glutathionyl-L-dopa [extracellular] + ADP [cytosol] + H+ [cytosol] + Pi [cytosol]
   Genes: rlbp-1 or mrp-1
   Evidence: PMID 9164836

3441. Transport of 5-S-Cysteinyldopa
   5-S-cysteinyldopa [cytosol] <=> 5-S-cysteinyldopa [extracellular]

3442. Transport of 4-S-Glutathionyl-5, 6-Dihydroxyindoline
   5-S-glutathionyl-aminochrome reduced [cytosol] + ATP [cytosol] + H2O [cytosol] => 5-S-glutathionyl-aminochrome reduced [extracellular] + ADP [cytosol] + H+ [cytosol] + Pi [cytosol]

3443. Transport of 5-S-Cysteinyldopamine
   5-S-Cysteinyldopamine [cytosol] <=> 5-S-Cysteinyldopamine [extracellular]

3444. Transport of 5-S-Glutathionyl-Dopamine, EC 7.6.2.2
   5-S-glutathionyl-dopamine [cytosol] + ATP [cytosol] + H2O [cytosol] => 5-S-glutathionyl-dopamine [extracellular] + ADP [cytosol] + H+ [cytosol] + Pi [cytosol]
   Genes: rlbp-1 or mrp-1

3445. Transport of 6, 7-Dihydroxy-1, 2, 3, 4-Tetrahydroisoquinoline
   6,7-dihydroxy-1,2,3,4-tetrahydroisoquinoline [cytosol] <=> 6,7-dihydroxy-1,2,3,4-tetrahydroisoquinoline [extracellular]
   Evidence: PMID 8420138

3446. Transport of 6, 7-Dihydroxy-1, 2, 3, 4-Tetrahydroisoquinoline
   1,2-dehydrosalsolinol [cytosol] <=> 1,2-dehydrosalsolinol [extracellular]
   Evidence: PMID 8420138

3447. Ganglioside Ga1 (Asialo Gm1) Endocytosis
   GA1 [extracellular] => GA1 [lysosome]

3448. Ganglioside Gm1A Endocytosis
   GM1alpha [extracellular] => GM1alpha [lysosome]

3449. Ganglioside Gm2A Endocytosis
   GM2alpha [extracellular] => GM2alpha [lysosome]